Organism: Hoylesella timonensis CRIS 5C-B1. Proteins placed by automatic annotation (unreviewed entries).

Sub-pathway: XMP from IMP
Step 1 of 1: IMP dehydrogenase (EC 1.1.1.205). Genes: guaB (HMPREF9019_0139, D1VZZ6)
  IMP + NAD(+) + H2O = XMP + NADH + H(+) [RHEA:11708]

Pathway: XMP biosynthesis via de novo pathway (purine metabolism) in Hoylesella timonensis CRIS 5C-B1.
